Organism: Microlunatus elymi. Proteins placed by automatic annotation (unreviewed entries).

Sub-pathway: L-alanine and anthranilate from L-kynurenine
Step 1 of 1: kynureninase (EC 3.7.1.3). Genes: FOE78_21485 (A0A516Q3Y1)
  L-kynurenine + H2O = anthranilate + L-alanine + H(+) [RHEA:16813]
  3-hydroxy-L-kynurenine + H2O = 3-hydroxyanthranilate + L-alanine + H(+) [RHEA:25143]

Pathway: L-kynurenine degradation (amino-acid degradation) in Microlunatus elymi.
